Nucleotides in Roseimaritima ulvae DSM 25454
Subsystem of EMBL GEMs Roseimaritima ulvae DSM 25454, a genome-scale metabolic model of Roseimaritima ulvae DSM 25454. It holds 4 reactions and 4 genes.
The model file names no subsystems; reactions are grouped by the subsystem or pathway that their identifiers have in BiGG, VMH, KEGG or MetaCyc, so a group may be only a fragment of its pathway.

1. Adenylate kinase (d form) (ADKd)
   DAMP + DATP ⇌ 2 DADP  (cytosol)
   Genes: WP_068136934.1

2. Adenylate kinase (CPK1)
   CMP + CTP ⇌ 2 CDP  (cytosol)
   Genes: WP_068141020.1

3. Adenylate kinase (CYTK2_1)
   CTP + DCMP ⇌ CDP + DCDP  (cytosol)
   Genes: WP_068141020.1

4. Sulfate adenylyltransferase (SADT), EC 2.7.7.4
   ATP + H+ + Sulfate → Adenosine 5'-phosphosulfate + Diphosphate  (cytosol)
   Genes: WP_068135452.1 and WP_068135455.1